# Amino sugar and nucleotide sugar metabolism - Victivallales bacterium CCUG 44730
KEGG pathway vbc00520
Organism: Victivallales bacterium CCUG 44730 (Prokaryotes > Bacteria > Lentisphaerota > unclassified Victivallales)
Projected from a reference pathway through KEGG orthologs, so not all of it need apply to this organism.
Class: Metabolism > Glycan biosynthesis and metabolism

GDP-Man biosynthesis, Fru-6P => GDP-Man (module M01000, complete in this genome):
1) D-Fructose 6-phosphate <=> D-Mannose 6-phosphate. D-Mannose 6-phosphate <=> D-Fructose 6-phosphate (R00772, EC 5.3.1.8). Catalysed by mannose-6-phosphate isomerase: C5Q97_09860, C5Q97_06620, C5Q97_11215.
2) D-Mannose 6-phosphate <=> D-Mannose 1-phosphate (R01818, EC 5.4.2.8). Catalysed by phosphomannomutase: C5Q97_16300, glmM (C5Q97_20910), C5Q97_02280.
3) D-Mannose 1-phosphate <=> GDP-mannose. GTP + D-Mannose 1-phosphate <=> Diphosphate + GDP-mannose (R00885, EC 2.7.7.13). Catalysed by mannose-1-phosphate guanylyltransferase: C5Q97_12860, C5Q97_10145.

UDP-GlcA/GalA biosynthesis, UDP-Glc => UDP-GlcA => UDP-GalA (module M00999, complete in this genome):
1) UDP-glucose => UDP-glucuronate. UDP-glucose + H2O + 2 NAD+ <=> UDP-glucuronate + 2 NADH + 2 H+ (R00286, EC 1.1.1.22). Catalysed by UDPglucose 6-dehydrogenase: C5Q97_01400.
2) UDP-glucuronate <=> UDP-D-galacturonate (R01385, EC 5.1.3.6). Catalysed by UDP-glucuronate 4-epimerase: C5Q97_06470.

UDP-MurNAc biosynthesis, Fru-6P => UDP-MurNAc (module M00995, partly present):
1) D-Fructose 6-phosphate => D-Glucosamine 6-phosphate. L-Glutamine + D-Fructose 6-phosphate <=> L-Glutamate + D-Glucosamine 6-phosphate (R00768, EC 2.6.1.16). Catalysed by glutamine---fructose-6-phosphate transaminase (isomerizing): glmS (C5Q97_17125).
2) D-Glucosamine 6-phosphate <=> alpha-D-Glucosamine 1-phosphate. alpha-D-Glucosamine 1-phosphate <=> D-Glucosamine 6-phosphate (R02060, EC 5.4.2.10). Catalysed by phosphoglucosamine mutase: glmM (C5Q97_16950).
3) alpha-D-Glucosamine 1-phosphate => N-Acetyl-alpha-D-glucosamine 1-phosphate. Reaction R05332. No gene is listed for this step.
4) N-Acetyl-alpha-D-glucosamine 1-phosphate => UDP-N-acetyl-alpha-D-glucosamine. UTP + N-Acetyl-alpha-D-glucosamine 1-phosphate <=> Diphosphate + UDP-N-acetyl-alpha-D-glucosamine (R00416, EC 2.7.7.23). Catalysed by UDP-N-acetylglucosamine/UDP-N-acetylgalactosamine diphosphorylase: C5Q97_14525.
5) UDP-N-acetyl-alpha-D-glucosamine => UDP-N-acetyl-3-(1-carboxyvinyl)-D-glucosamine. Phosphoenolpyruvate + UDP-N-acetyl-alpha-D-glucosamine <=> UDP-N-acetyl-3-(1-carboxyvinyl)-D-glucosamine + Orthophosphate (R00660, EC 2.5.1.7). Catalysed by UDP-N-acetylglucosamine 1-carboxyvinyltransferase: murA (C5Q97_03735).
6) UDP-N-acetyl-3-(1-carboxyvinyl)-D-glucosamine => UDP-N-acetylmuramate. Reaction R03191 or R03192. No gene is listed for this step.

UDP-Glc biosynthesis, Glc => UDP-Glc (module M00549, partly present):
1) alpha-D-Glucose => alpha-D-Glucose 6-phosphate. ATP + alpha-D-Glucose <=> ADP + alpha-D-Glucose 6-phosphate (R01786, EC 2.7.1.2). Catalysed by glucokinase: C5Q97_10460, C5Q97_10455.
2) alpha-D-Glucose 6-phosphate <=> D-Glucose 1-phosphate. Reaction R00959. No gene is listed for this step.
3) D-Glucose 1-phosphate <=> UDP-glucose. UTP + D-Glucose 1-phosphate <=> Diphosphate + UDP-glucose (R00289, EC 2.7.7.9). Catalysed by UTP--glucose-1-phosphate uridylyltransferase: galU (C5Q97_20055).

Further reactions:
  N-Acetyl-alpha-D-galactosamine 1-phosphate <=> UDP-N-acetyl-D-galactosamine. UTP + N-Acetyl-alpha-D-galactosamine 1-phosphate <=> Diphosphate + UDP-N-acetyl-D-galactosamine (R10183, EC 2.7.7.83). Catalysed by UDP-N-acetylglucosamine/UDP-N-acetylgalactosamine diphosphorylase: C5Q97_14525.
  UDP-glucuronate => UDP-D-xylose. UDP-glucuronate <=> UDP-D-xylose + CO2 (R01384, EC 4.1.1.35). Catalysed by UDP-glucuronate decarboxylase: C5Q97_01395, C5Q97_18405, C5Q97_10300.
  alpha-D-Galactose => alpha-D-Galactose 1-phosphate. ATP + alpha-D-Galactose <=> ADP + alpha-D-Galactose 1-phosphate (R01092, EC 2.7.1.6). Catalysed by galactokinase: galK (C5Q97_14995).
  UDP-glucose <=> UDP-alpha-D-galactose (R00291, EC 5.1.3.2). Catalysed by UDP-glucose 4-epimerase: C5Q97_15125, C5Q97_01025, C5Q97_10075, galE (C5Q97_06265).
  D-Glucuronate => D-Glucuronate 1-phosphate. ATP + D-Glucuronate <=> ADP + D-Glucuronate 1-phosphate (R01476, EC 2.7.1.43). Catalysed by glucuronokinase: C5Q97_20050.
  D-Glucosamine 6-phosphate => D-Fructose 6-phosphate. D-Glucosamine 6-phosphate + H2O <=> D-Fructose 6-phosphate + Ammonia (R00765, EC 3.5.99.6). Catalysed by glucosamine-6-phosphate deaminase: nagB (C5Q97_17185), C5Q97_19685.
  UDP-N-acetyl-alpha-D-glucosamine <=> UDP-N-acetyl-D-galactosamine (R00418, EC 5.1.3.7). Catalysed by UDP-N-acetylglucosamine/UDP-N-acetyl-alpha-D-glucosaminouronate 4-epimerase: C5Q97_01385.
  UDP-N-acetyl-alpha-D-glucosamine <=> UDP-N-acetyl-D-mannosamine (R00420, EC 5.1.3.14). Catalysed by UDP-N-acetylglucosamine 2-epimerase (non-hydrolysing): C5Q97_00230.
  N-Acetyl-D-glucosamine <=> N-Acetyl-D-mannosamine (R01207, EC 5.1.3.8). Catalysed by N-acylglucosamine 2-epimerase: C5Q97_03970, C5Q97_10725.
  N-Acetyl-D-glucosamine 6-phosphate => D-Glucosamine 6-phosphate. N-Acetyl-D-glucosamine 6-phosphate + H2O <=> D-Glucosamine 6-phosphate + Acetate (R02059, EC 3.5.1.25). Catalysed by N-acetylglucosamine-6-phosphate deacetylase: nagA (C5Q97_20790), nagA (C5Q97_06865), C5Q97_19690.
  Chitobiose => N-Acetyl-D-glucosamine. Chitobiose + H2O <=> 2 N-Acetyl-D-glucosamine (R00022, EC 3.2.1.52). Catalysed by hexosaminidase: C5Q97_07575, C5Q97_08880.
  N-Acetylmuramic acid 6-phosphate <=> N-Acetyl-D-glucosamine 6-phosphate. (R)-Lactate + N-Acetyl-D-glucosamine 6-phosphate <=> N-Acetylmuramic acid 6-phosphate + H2O (R08555, EC 4.2.1.126). Catalysed by N-acetylmuramic acid 6-phosphate etherase: C5Q97_17020.
  alpha-D-Glucose 6-phosphate <=> beta-D-Fructose 6-phosphate (R02740, EC 5.3.1.9). Catalysed by glucose-6-phosphate isomerase: pgi (C5Q97_12840).
  alpha-D-Glucose 6-phosphate <=> D-Fructose 6-phosphate (R13199, EC 5.3.1.9). Catalysed by glucose-6-phosphate isomerase: pgi.
  D-Glucose 1-phosphate <=> CDP-glucose. CTP + D-Glucose 1-phosphate <=> Diphosphate + CDP-glucose (R00956, EC 2.7.7.33). Catalysed by glucose-1-phosphate cytidylyltransferase: C5Q97_10060, C5Q97_10260.
  1,4-beta-D-Xylan => D-Xylose. D-Xylose + 1,4-beta-D-Xylan <=> 1,4-beta-D-Xylan + H2O (R01433, EC 3.2.1.37). Catalysed by xylan 1,4-beta-xylosidase: C5Q97_14380, C5Q97_06190, C5Q97_09170, C5Q97_15815, C5Q97_15825.
  Arabinan => L-Arabinose. Arabinan + H2O <=> Arabinan + L-Arabinose (R01762, EC 3.2.1.55). Catalysed by alpha-L-arabinofuranosidase: C5Q97_13745, C5Q97_14915, C5Q97_01345, C5Q97_07550, C5Q97_09190.
  GDP-L-fucose <=> GDP-4-dehydro-6-deoxy-D-mannose. GDP-L-fucose + NADP+ <=> GDP-4-dehydro-6-deoxy-D-mannose + NADPH + H+ (R05692, EC 1.1.1.271). Catalysed by GDP-L-fucose synthase: C5Q97_06530, C5Q97_10135, C5Q97_18420.
  D-Fructose => D-Fructose 6-phosphate. ATP + D-Fructose <=> ADP + D-Fructose 6-phosphate (R00760, EC 2.7.1.4). Catalysed by fructokinase: C5Q97_14125.

Other genes on the map:
  C5Q97_07890: N-acetylneuraminate lyase [K01639; EC 4.1.3.3]
  C5Q97_09125: hypothetical protein [K01639; EC 4.1.3.3]
  C5Q97_18285: Vi polysaccharide biosynthesis protein VipA/TviB [K02474; EC 1.1.1.136, 1.1.1.-]
  C5Q97_01380: hypothetical protein [K02474; EC 1.1.1.136, 1.1.1.-]
  C5Q97_10150: Vi polysaccharide biosynthesis protein VipA/TviB [K02474; EC 1.1.1.136, 1.1.1.-]
  C5Q97_18380: UDP-glucose 4-epimerase [K15894; EC 4.2.1.115]
  C5Q97_16955: bifunctional UDP-glucuronic acid oxidase/UDP-4-amino-4-deoxy-L-arabinose formyltransferase [K10011; EC 2.1.2.13, 1.1.1.305]
  C5Q97_11075: UDP-4-amino-4-deoxy-L-arabinose aminotransferase [K07806; EC 2.6.1.87]
  C5Q97_11065: undecaprenyl-phosphate 4-deoxy-4-formamido-L-arabinose transferase [K10012; EC 2.4.2.53]
  C5Q97_16960: 4-deoxy-4-formamido-L-arabinose-phosphoundecaprenol deformylase [K13014; EC 3.5.1.-]
  gmd (C5Q97_06535): GDP-mannose 4,6-dehydratase [K01711; EC 4.2.1.47]
  gmd (C5Q97_10140): GDP-mannose 4,6-dehydratase [K01711; EC 4.2.1.47]
  gmd (C5Q97_18415): GDP-mannose 4,6-dehydratase [K01711; EC 4.2.1.47]
  rfbG (C5Q97_10055): CDP-glucose 4,6-dehydratase [K01709; EC 4.2.1.45]
  rfbG (C5Q97_10265): CDP-glucose 4,6-dehydratase [K01709; EC 4.2.1.45]
  C5Q97_10050: lipopolysaccharide biosynthesis protein RfbH [K12452; EC 1.17.1.1]
  C5Q97_10270: lipopolysaccharide biosynthesis protein RfbH [K12452; EC 1.17.1.1]

Modules complete in this genome:
  UDP-GlcA/GalA biosynthesis, UDP-Glc => UDP-GlcA => UDP-GalA (M00999)
  GDP-Man biosynthesis, Fru-6P => GDP-Man (M01000)
